Gluconeogenesis in Erwinia psidii

Class: Carbohydrate biosynthesis. Proteins placed by automatic annotation (unreviewed entries).

Member: pyruvate, water dikinase (EC 2.7.9.2). Genes: EB241_04895 (A0A3N6USW4)
  pyruvate + ATP + H2O = phosphoenolpyruvate + AMP + phosphate + 2 H(+) [RHEA:11364]
Member: glucose-6-phosphate isomerase (EC 5.3.1.9). Genes: pgi (EB241_20140, A0A3N6RU58)
  alpha-D-glucose 6-phosphate = beta-D-fructose 6-phosphate [RHEA:11816]
Member: triose-phosphate isomerase (EC 5.3.1.1). Genes: tpiA (EB241_15985, A0A3N6TPL8)
  D-glyceraldehyde 3-phosphate = dihydroxyacetone phosphate [RHEA:18585]
Member: phosphoenolpyruvate carboxykinase (ATP) (EC 4.1.1.49). Genes: pckA (EB241_13115, A0A3N6TRB8)
  oxaloacetate + ATP = phosphoenolpyruvate + ADP + CO2 [RHEA:18617]
